A KEGG organism pathway
Organism: Bdellovibrio sp. qaytius (Prokaryotes > Bacteria > Bdellovibrionota > Bdellovibrio)
Projected from a reference pathway through KEGG orthologs, so not all of it need apply to this organism.

## Interactions and regulation (reference wiring, genes placed by orthology)
* CIK05_07990 [iscS] activates CIK05_03500 [TST].

## Genes
* CIK05_07990: cysteine desulfurase [K04487; EC 2.8.1.7]
* CIK05_03500: sulfurtransferase [K01011; EC 2.8.1.1, 2.8.1.2]
* CIK05_07995: tRNA 2-thiouridine(34) synthase MnmA [K00566; EC 2.8.1.13]

Name of this pathway: Sulfur relay system - Bdellovibrio sp. qaytius
KEGG pathway bdq04122
Class: Genetic Information Processing > Folding, sorting and degradation

Ubiquitin and ubiquitin-like proteins (Ubls) are signalling messengers that control many cellular functions, such as cell proliferation, apoptosis, and DNA repair. It is suggested that Ub-protein modification evolved from prokaryotic sulfurtransfer systems. Molybdenum cofactor (Moco) and thiamin are sulfur-containing cofactors whose biosynthesis includes a key sulfur transfer step that uses unique sulfur carrier proteins, MoaD and ThiS. Ubiquitin, MoaD, and ThiS are all structurally related proteins whose C-termini are activated through adenylation by homologous E1-like enzymes. s2T biosynthesis may share similar chemistry with Moco and thiamin synthesis. In Saccharomyces cerevisiae, Urm1 and Uba4 function as part of a ubl protein conjugation system, though they have sequence homology to bacterial sulfur-transfer enzymes and the ability to function in sulfur transfer.
